Glycolate biosynthesis in Aminobacter aganoensis

Class: Organic acid metabolism. Proteins placed by automatic annotation (unreviewed entries).

Sub-pathway: glycolate from 2-phosphoglycolate
Step 1 of 1: phosphoglycolate phosphatase (EC 3.1.3.18). Genes: GGR00_000399 (A0A7X0KIF8)
  2-phosphoglycolate + H2O = glycolate + phosphate [RHEA:14369]
